Neisseria meningitidis M22191
=============================

Carbohydrate-active enzymes of this genome, by CAZy family (locus or protein name [GenBank protein]).
Taxonomy ID: 487
Lineage: cellular organisms; Bacteria; Pseudomonadati; Pseudomonadota; Betaproteobacteria; Neisseriales; Neisseriaceae; Neisseria
Glycoside Hydrolases (GH) in 9 proteins; GlycosylTransferases (GT) in 22 proteins; Carbohydrate Esterases (CE) in 1 proteins; Carbohydrate-Binding Modules (CBM) in 3 proteins

GH3 (1): A6L31_03315 [ANX98263.1]
GH23 (2): A6L31_06970 [ANX98879.1]; A6L31_09725 [ANX99337.1]
GH23+CBM50+CBM50 (1): A6L31_10585 [ANX99485.1]
GH65 (1): A6L31_07670 [ANX98997.1]
GH102 (1): A6L31_05650 [ANX98665.1]
GH103 (1): A6L31_10665 [ANX99501.1]
GH108 (1): A6L31_00615 [ANX97803.1]
GHnc (1): A6L31_04400 [ANX98450.1]
GT2 (4): A6L31_07080 [ANX98899.1]; A6L31_08455 [ANX99136.1]; A6L31_10935 (fragment) [ANX99546.1]; A6L31_10930 (fragment) [ANX99545.1]
GT4 (3): A6L31_08450 [ANX99135.1]; A6L31_03685 [ANX98326.1]; A6L31_01685 (fragment) [ANX99612.1]
GT4+GT97 (1): A6L31_05430 [ANX98630.1]
GT9 (2): A6L31_09390 [ANX99282.1]; A6L31_05815 [ANX98692.1]
GT19 (1): A6L31_04805 [ANX98518.1]
GT25 (2): A6L31_07095 [ANX98902.1]; A6L31_07085 [ANX98900.1]
GT28 (1): A6L31_07860 [ANX99028.1]
GT30 (1): A6L31_05720 [ANX98676.1]
GT51 (2): A6L31_03620 [ANX98314.1]; A6L31_07505 [ANX98969.1]
GT52 (1): A6L31_01155 [ANX97891.1]
GT104 (1): A6L31_01070 [ANX97878.1]
GT107+GT107 (1): A6L31_05390 (fragment) [ANX99667.1]
GT119 (1): A6L31_07855 [ANX99709.1]
CE11 (1): A6L31_05700 [ANX98673.1]
CBM50 (1): A6L31_05285 [ANX98603.1]
CBM50+CBM50 (1): A6L31_09610 [ANX99319.1]